Organism: Beta vulgaris
Source: MapMan bin assignment (PLAZA 5.0)

Class-I activities (14):
EL10Ac7g16307, EL10As7g23823, EL10Ac5g12685, EL10Ac6g15682, EL10Ac1g00948, EL10Ac9g21769, EL10Ac5g10672, EL10Ac2g04646, EL10Ac6g13094, EL10Ac4g08664, EL10Ac2g03591, EL10Ac2g02439, EL10Ac4g09714, EL10Ac5g12801

Class-II (4):
EL10Ac5g11123 EL10Ac5g11255 EL10Ac6g15291 EL10Ac7g16307

Class-III (1):
EL10Ac2g03896

MapMan bin: Chromatin organisation > post-translational histone modification > histone deacetylation > HD1 histone deacetylase family
Identifier: 12.3.2.1
Parent bin: Chromatin organisation > post-translational histone modification > histone deacetylation
Child terms with annotated genes: Chromatin organisation > post-translational histone modification > histone deacetylation > HD1 histone deacetylase family > class-I histone deacetylase activities (14); Chromatin organisation > post-translational histone modification > histone deacetylation > HD1 histone deacetylase family > class-II histone deacetylase (4); Chromatin organisation > post-translational histone modification > histone deacetylation > HD1 histone deacetylase family > class-III histone deacetylase (1)
